A KEGG organism pathway
Organism: Etheostoma cragini (Arkansas darter) (Eukaryotes > Animals > Fishes > other Teleostei)
Genes are placed on KEGG's reference pathway by orthology. The organism may not use every step.

[Reaction sequence 1 (genes listed for only part of it)]
Step 1: 5-Phospho-alpha-D-ribose 1-diphosphate + L-Glutamine => 5-Phosphoribosylamine. 5-Phosphoribosylamine + Diphosphate + L-Glutamate <=> L-Glutamine + 5-Phospho-alpha-D-ribose 1-diphosphate + H2O (R01072, EC 2.4.2.14). Catalysed by amidophosphoribosyltransferase: ppat (117950158).
Step 2: 5-Phosphoribosylamine => 5'-Phosphoribosylglycinamide. ATP + 5-Phosphoribosylamine + Glycine <=> ADP + Orthophosphate + 5'-Phosphoribosylglycinamide (R04144, EC 6.3.4.13). Catalysed by phosphoribosylamine--glycine ligase / phosphoribosylglycinamide formyltransferase / phosphoribosylformylglycinamidine cyclo-ligase: gart (117939248).
Step 3: 5'-Phosphoribosylglycinamide => 5'-Phosphoribosyl-N-formylglycinamide. 10-Formyltetrahydrofolate + 5'-Phosphoribosylglycinamide <=> Tetrahydrofolate + 5'-Phosphoribosyl-N-formylglycinamide (R04325, EC 2.1.2.2). Catalysed by phosphoribosylamine--glycine ligase / phosphoribosylglycinamide formyltransferase / phosphoribosylformylglycinamidine cyclo-ligase: gart.
Step 4: 5'-Phosphoribosyl-N-formylglycinamide => 2-(Formamido)-N1-(5'-phosphoribosyl)acetamidine. ATP + 5'-Phosphoribosyl-N-formylglycinamide + L-Glutamine + H2O <=> ADP + Orthophosphate + 2-(Formamido)-N1-(5'-phosphoribosyl)acetamidine + L-Glutamate (R04463, EC 6.3.5.3). Catalysed by phosphoribosylformylglycinamidine synthase: pfas (117950842).
Step 5: 2-(Formamido)-N1-(5'-phosphoribosyl)acetamidine => Aminoimidazole ribotide. ATP + 2-(Formamido)-N1-(5'-phosphoribosyl)acetamidine <=> ADP + Orthophosphate + Aminoimidazole ribotide (R04208, EC 6.3.3.1). Catalysed by phosphoribosylamine--glycine ligase / phosphoribosylglycinamide formyltransferase / phosphoribosylformylglycinamidine cyclo-ligase: gart.
Step 6: Aminoimidazole ribotide => 5-Carboxyamino-1-(5-phospho-D-ribosyl)imidazole. Reaction R07404. No gene is listed for this step.
Step 7: 5-Carboxyamino-1-(5-phospho-D-ribosyl)imidazole <=> 1-(5-Phospho-D-ribosyl)-5-amino-4-imidazolecarboxylate. Reaction R07405. No gene is listed for this step.
* Alternative to steps 6-7: Aminoimidazole ribotide <=> 1-(5-Phospho-D-ribosyl)-5-amino-4-imidazolecarboxylate. 1-(5-Phospho-D-ribosyl)-5-amino-4-imidazolecarboxylate <=> Aminoimidazole ribotide + CO2 (R04209, EC 4.1.1.21). Catalysed by phosphoribosylaminoimidazole carboxylase / phosphoribosylaminoimidazole-succinocarboxamide synthase: paics (117950144).
Step 8: 1-(5-Phospho-D-ribosyl)-5-amino-4-imidazolecarboxylate <=> 1-(5'-Phosphoribosyl)-5-amino-4-(N-succinocarboxamide)-imidazole. ATP + 1-(5-Phospho-D-ribosyl)-5-amino-4-imidazolecarboxylate + L-Aspartate <=> ADP + Orthophosphate + 1-(5'-Phosphoribosyl)-5-amino-4-(N-succinocarboxamide)-imidazole (R04591, EC 6.3.2.6). Catalysed by phosphoribosylaminoimidazole carboxylase / phosphoribosylaminoimidazole-succinocarboxamide synthase: paics.
Step 9: 1-(5'-Phosphoribosyl)-5-amino-4-(N-succinocarboxamide)-imidazole <=> 1-(5'-Phosphoribosyl)-5-amino-4-imidazolecarboxamide. 1-(5'-Phosphoribosyl)-5-amino-4-(N-succinocarboxamide)-imidazole <=> Fumarate + 1-(5'-Phosphoribosyl)-5-amino-4-imidazolecarboxamide (R04559, EC 4.3.2.2). Catalysed by adenylosuccinate lyase: adsl (117957762).
Step 10: 1-(5'-Phosphoribosyl)-5-amino-4-imidazolecarboxamide => 1-(5'-Phosphoribosyl)-5-formamido-4-imidazolecarboxamide. 10-Formyltetrahydrofolate + 1-(5'-Phosphoribosyl)-5-amino-4-imidazolecarboxamide <=> Tetrahydrofolate + 1-(5'-Phosphoribosyl)-5-formamido-4-imidazolecarboxamide (R04560, EC 2.1.2.3). Catalysed by phosphoribosylaminoimidazolecarboxamide formyltransferase / IMP cyclohydrolase: atic (117949854).
Step 11: 1-(5'-Phosphoribosyl)-5-formamido-4-imidazolecarboxamide <=> IMP. IMP + H2O <=> 1-(5'-Phosphoribosyl)-5-formamido-4-imidazolecarboxamide (R01127, EC 3.5.4.10). Catalysed by phosphoribosylaminoimidazolecarboxamide formyltransferase / IMP cyclohydrolase: atic.

[Reaction sequence 2]
Step 1: IMP => N6-(1,2-Dicarboxyethyl)-AMP. GTP + IMP + L-Aspartate <=> GDP + Orthophosphate + N6-(1,2-Dicarboxyethyl)-AMP (R01135, EC 6.3.4.4). Catalysed by adenylosuccinate synthase: adss1 (117936380), adss2l (117955068), 117959970.
Step 2: N6-(1,2-Dicarboxyethyl)-AMP => AMP. N6-(1,2-Dicarboxyethyl)-AMP <=> Fumarate + AMP (R01083, EC 4.3.2.2). Catalysed by adenylosuccinate lyase: adsl.
Step 3: AMP <=> ADP. ATP + AMP <=> 2 ADP (R00127, EC 2.7.4.3). Catalysed by adenylate kinase: ak7b (117935886), ak8 (117945026), ak4 (117950259), ak5 (117954428), ak2 (117956606), ak1 (117959801), ak7a (117961743); adenylate kinase: ak6 (117944545); adenylate/nucleoside-diphosphate kinase: ak9 (117961425). Alternatively: Nucleoside triphosphate + AMP <=> NDP + ADP (R00333, EC 2.7.4.10). Catalysed by nucleoside-triphosphate--adenylate kinase: ak3 (117959625).
Step 4: ADP <=> ATP. ATP + NDP <=> ADP + Nucleoside triphosphate (R00331, EC 2.7.4.6). Catalysed by nucleoside-diphosphate kinase: 117937252, nme7 (117950587), nme4 (117957669), nme3 (117957959), nme6 (117961414); adenylate/nucleoside-diphosphate kinase: ak9.

[Reaction sequence 3]
Step 1: IMP => Xanthosine 5'-phosphate. IMP + NAD+ + H2O <=> Xanthosine 5'-phosphate + NADH + H+ (R01130, EC 1.1.1.205). Catalysed by IMP dehydrogenase: impdh1b (117938445), impdh2 (117947001), 117949535.
Step 2: Xanthosine 5'-phosphate => GMP. ATP + Xanthosine 5'-phosphate + Ammonia <=> AMP + Diphosphate + GMP (R01230, EC 6.3.5.2). Catalysed by GMP synthase (glutamine-hydrolysing): gmps (117941886). Alternatively: ATP + Xanthosine 5'-phosphate + L-Glutamine + H2O <=> AMP + Diphosphate + GMP + L-Glutamate (R01231, EC 6.3.5.2). Catalysed by GMP synthase (glutamine-hydrolysing): gmps.
Step 3: GMP <=> GDP. ATP + GMP <=> ADP + GDP (R00332, EC 2.7.4.8). Catalysed by guanylate kinase: guk1b (117950668), guk1a (117954457).
Step 4: GDP <=> GTP. ATP + GDP <=> ADP + GTP (R00330, EC 2.7.4.6). Catalysed by nucleoside-diphosphate kinase: 117937252, nme7, nme4, nme3, nme6; adenylate/nucleoside-diphosphate kinase: ak9.

[Reaction sequence 4]
Step 1: ADP => dADP. dADP + Thioredoxin disulfide + H2O <=> Thioredoxin + ADP (R02017, EC 1.17.4.1). Catalysed by ribonucleoside-diphosphate reductase subunit M1: 117942309, 117955188; ribonucleoside-diphosphate reductase subunit M2: rrm2b (117957298), 117961837.
Step 2: dADP <=> dATP. ATP + dADP <=> ADP + dATP (R01137, EC 2.7.4.6). Catalysed by nucleoside-diphosphate kinase: 117937252, nme7, nme4, nme3, nme6; adenylate/nucleoside-diphosphate kinase: ak9.
Step 3: New starting compound: GDP => dGDP. dGDP + Thioredoxin disulfide + H2O <=> GDP + Thioredoxin (R02019, EC 1.17.4.1). Catalysed by ribonucleoside-diphosphate reductase subunit M1: 117942309, 117955188; ribonucleoside-diphosphate reductase subunit M2: rrm2b, 117961837.
Step 4: dGDP <=> dGTP. ATP + dGDP <=> ADP + dGTP (R01857, EC 2.7.4.6). Catalysed by nucleoside-diphosphate kinase: 117937252, nme7, nme4, nme3, nme6; adenylate/nucleoside-diphosphate kinase: ak9.
Step 5: New starting compound: CDP => dCDP. dCDP + Thioredoxin disulfide + H2O <=> Thioredoxin + CDP (R02024, EC 1.17.4.1). Catalysed by ribonucleoside-diphosphate reductase subunit M1: 117942309, 117955188; ribonucleoside-diphosphate reductase subunit M2: rrm2b, 117961837.
Step 6: dCDP => dCTP. ATP + dCDP <=> ADP + dCTP (R02326, EC 2.7.4.6). Catalysed by nucleoside-diphosphate kinase: 117937252, nme7, nme4, nme3, nme6; adenylate/nucleoside-diphosphate kinase: ak9.
Step 7: New starting compound: UDP => dUDP. dUDP + Thioredoxin disulfide + H2O <=> Thioredoxin + UDP (R02018, EC 1.17.4.1). Catalysed by ribonucleoside-diphosphate reductase subunit M1: 117942309, 117955188; ribonucleoside-diphosphate reductase subunit M2: rrm2b, 117961837.
Step 8: dUDP => dUTP. ATP + dUDP <=> ADP + dUTP (R02331, EC 2.7.4.6). Catalysed by nucleoside-diphosphate kinase: 117937252, nme7, nme4, nme3, nme6; adenylate/nucleoside-diphosphate kinase: ak9.

[Reaction sequence 5 (genes listed for only part of it)]
Step 1: AMP => IMP. AMP + H2O <=> IMP + Ammonia (R00181, EC 3.5.4.6). Catalysed by AMP deaminase: 117943391, ampd2b (117947617), ampd1 (117947944), ampd3b (117949228), ampd3a (117950836).
Step 2: IMP => Inosine. IMP + H2O <=> Inosine + Orthophosphate (R01126, EC 3.1.3.5). Catalysed by 5'-nucleotidase: 117936146, 117937424, nt5c2b (117937513), nt5c1aa (117956663), nt5c2l1 (117959382), nt5c2a (117960343), 117961717; 5'-nucleotidase: 117936277, nt5e (117961294).
Step 3: From the substrate of step 1: AMP => Adenosine. AMP + H2O <=> Adenosine + Orthophosphate (R00183, EC 3.1.3.5). Catalysed by 5'-nucleotidase: 117936146, 117937424, nt5c2b, nt5c1aa, nt5c2l1, nt5c2a, 117961717; 5'-nucleotidase: 117936277, nt5e.
Step 4: Adenosine => Inosine. Adenosine + H2O <=> Inosine + Ammonia (R01560, EC 3.5.4.4). Catalysed by adenosine deaminase: ada (117948016); adenosine deaminase CECR1: ada2b (117938824), ada2a (117948730).
Step 5: Inosine <=> Hypoxanthine. Inosine + Orthophosphate <=> Hypoxanthine + alpha-D-Ribose 1-phosphate (R01863, EC 2.4.2.1). Catalysed by purine-nucleoside phosphorylase: pnp5a (117934709), pnp4a (117942690), pnp6 (117948509), pnp5b (117953662).
Step 6: Hypoxanthine => Xanthine. Reaction R01768 or R01769. No gene is listed for this step.
Step 7: Xanthine => Urate. Reaction R02103 or R02107. No gene is listed for this step.

[Reaction sequence 6 (genes listed for only part of it)]
Step 1: Xanthine => Urate. Reaction R02103 or R02107. No gene is listed for this step.
Step 2: Urate => 5-Hydroxyisourate. Urate + Oxygen + H2O <=> 5-Hydroxyisourate + Hydrogen peroxide (R02106, EC 1.7.3.3). Catalysed by urate oxidase: uox (117950664).
Step 3: 5-Hydroxyisourate => 5-Hydroxy-2-oxo-4-ureido-2,5-dihydro-1H-imidazole-5-carboxylate. 5-Hydroxyisourate + H2O <=> 5-Hydroxy-2-oxo-4-ureido-2,5-dihydro-1H-imidazole-5-carboxylate (R06601, EC 3.5.2.17). Catalysed by 5-hydroxyisourate hydrolase: uraha (117943244), 117949768.
Step 4: 5-Hydroxy-2-oxo-4-ureido-2,5-dihydro-1H-imidazole-5-carboxylate => (S)-Allantoin. 5-Hydroxy-2-oxo-4-ureido-2,5-dihydro-1H-imidazole-5-carboxylate <=> (S)-Allantoin + CO2 (R06604, EC 4.1.1.97). Catalysed by 2-oxo-4-hydroxy-4-carboxy-5-ureidoimidazoline decarboxylase: urad (117938214).
Step 5: (S)-Allantoin <=> Allantoate. (S)-Allantoin + H2O <=> Allantoate (R02425, EC 3.5.2.5). Catalysed by allantoinase: zgc:103559 (117943970).
Step 6: Allantoate <=> Urea. Reaction R02422. No gene is listed for this step.

[Reaction sequence 7 (genes listed for only part of it)]
Step 1: GMP => Guanosine. GMP + H2O <=> Guanosine + Orthophosphate (R01227, EC 3.1.3.5). Catalysed by 5'-nucleotidase: 117936146, 117937424, nt5c2b, nt5c1aa, nt5c2l1, nt5c2a, 117961717; 5'-nucleotidase: 117936277, nt5e.
Step 2: Guanosine <=> Guanine. Guanosine + Orthophosphate <=> Guanine + alpha-D-Ribose 1-phosphate (R02147, EC 2.4.2.1). Catalysed by purine-nucleoside phosphorylase: pnp5a, pnp4a, pnp6, pnp5b.
Step 3: Guanine => Xanthine. Guanine + H2O <=> Xanthine + Ammonia (R01676, EC 3.5.4.3). Catalysed by guanine deaminase: 117944275.
Step 4: Xanthine => Urate. Reaction R02103 or R02107. No gene is listed for this step.

[Further reactions]
* D-Ribose 5-phosphate => 5-Phospho-alpha-D-ribose 1-diphosphate. ATP + D-Ribose 5-phosphate <=> AMP + 5-Phospho-alpha-D-ribose 1-diphosphate (R01049, EC 2.7.6.1). Catalysed by ribose-phosphate pyrophosphokinase: 117939144, prps1b (117951302).
* 1-(5'-Phosphoribosyl)-5-amino-4-imidazolecarboxamide <=> 5-Amino-4-imidazolecarboxyamide. 1-(5'-Phosphoribosyl)-5-amino-4-imidazolecarboxamide + Diphosphate <=> 5-Amino-4-imidazolecarboxyamide + 5-Phospho-alpha-D-ribose 1-diphosphate (R04378, EC 2.4.2.7). Catalysed by adenine phosphoribosyltransferase: aprt (117960964).
* Hypoxanthine => IMP. IMP + Diphosphate <=> Hypoxanthine + 5-Phospho-alpha-D-ribose 1-diphosphate (R01132, EC 2.4.2.8). Catalysed by hypoxanthine phosphoribosyltransferase: hprt1l (117949591), hprt1 (117951627).
* Adenine <=> Deoxyadenosine. Deoxyadenosine + Orthophosphate <=> Adenine + 2-Deoxy-D-ribose 1-phosphate (R02557, EC 2.4.2.1). Catalysed by purine-nucleoside phosphorylase: pnp5a, pnp4a, pnp6, pnp5b.
* Deoxyadenosine => dAMP. ATP + Deoxyadenosine <=> ADP + dAMP (R02089, EC 2.7.1.76). Catalysed by deoxycitidine/deoxyadenosine/deoxyguanosine kinase: dck (117958820).
* dAMP <=> dADP. ATP + dAMP <=> ADP + dADP (R01547, EC 2.7.4.3). Catalysed by adenylate kinase: ak7b, ak8, ak4, ak5, ak2, ak1, ak7a; adenylate kinase: ak6; adenylate/nucleoside-diphosphate kinase: ak9.
* dAMP <=> Deoxyadenosine. dAMP + H2O <=> Deoxyadenosine + Orthophosphate (R02088, EC 3.1.3.5, 3.1.3.89). Catalysed by 5'-nucleotidase: 117936146, 117937424, nt5c2b, nt5c1aa, nt5c2l1, nt5c2a, 117961717; 5'-deoxynucleotidase: hddc2 (117961166); 5'-nucleotidase: 117936277, nt5e.
* Deoxyadenosine => Deoxyinosine. Deoxyadenosine + H2O <=> Deoxyinosine + Ammonia (R02556, EC 3.5.4.4). Catalysed by adenosine deaminase: ada; adenosine deaminase CECR1: ada2b, ada2a.
* Deoxyinosine <=> Hypoxanthine. Deoxyinosine + Orthophosphate <=> Hypoxanthine + 2-Deoxy-D-ribose 1-phosphate (R02748, EC 2.4.2.1). Catalysed by purine-nucleoside phosphorylase: pnp5a, pnp4a, pnp6, pnp5b.
* AMP <=> Adenine. AMP + Diphosphate <=> Adenine + 5-Phospho-alpha-D-ribose 1-diphosphate (R00190, EC 2.4.2.7). Catalysed by adenine phosphoribosyltransferase: aprt.
* Adenosine <=> AMP. ATP + Adenosine <=> ADP + AMP (R00185, EC 2.7.1.20). Catalysed by adenosine kinase: 117937056, 117960236.
* Adenosine <=> Adenine. Adenosine + Orthophosphate <=> Adenine + alpha-D-Ribose 1-phosphate (R01561, EC 2.4.2.1). Catalysed by purine-nucleoside phosphorylase: pnp5a, pnp4a, pnp6, pnp5b.
* Xanthine => Xanthosine 5'-phosphate. Xanthosine 5'-phosphate + Diphosphate <=> Xanthine + 5-Phospho-alpha-D-ribose 1-diphosphate (R02142, EC 2.4.2.8). Catalysed by hypoxanthine phosphoribosyltransferase: hprt1l, hprt1.
* Xanthosine 5'-phosphate => Xanthosine. Xanthosine 5'-phosphate + H2O <=> Xanthosine + Orthophosphate (R02719, EC 3.1.3.5). Catalysed by 5'-nucleotidase: 117936146, 117937424, nt5c2b, nt5c1aa, nt5c2l1, nt5c2a, 117961717; 5'-nucleotidase: 117936277, nt5e.
* Xanthosine <=> Xanthine. Xanthosine + Orthophosphate <=> Xanthine + alpha-D-Ribose 1-phosphate (R02297, EC 2.4.2.1). Catalysed by purine-nucleoside phosphorylase: pnp5a, pnp4a, pnp6, pnp5b.
* ADP => AMP. ADP + H2O <=> AMP + Orthophosphate (R00122, EC 3.6.1.5). Catalysed by apyrase: entpd1 (117936832), entpd3 (117946626).
* P1,P4-Bis(5'-adenosyl)tetraphosphate => ATP. P1,P4-Bis(5'-adenosyl)tetraphosphate + H2O <=> ATP + AMP (R00184, EC 3.6.1.17). Catalysed by bis(5'-nucleosidyl)-tetraphosphatase: nudt2 (117944022).
* ATP => ADP. ATP + H2O <=> ADP + Orthophosphate (R00086, EC 3.6.1.15, 3.6.1.5, 3.6.1.-). Catalysed by adenosinetriphosphatase: 117959110; apyrase: entpd1, entpd3; nucleoside-triphosphatase: ntpcr (117960697).
* ATP => AMP. ATP + H2O <=> AMP + Diphosphate (R00087, EC 3.6.1.9). Catalysed by ectonucleotide pyrophosphatase/phosphodiesterase family member 1/3: 117956460, enpp1 (117961898).
* ATP => 3',5'-Cyclic AMP. ATP <=> 3',5'-Cyclic AMP + Diphosphate (R00089, EC 4.6.1.1). Catalysed by adenylate cyclase 1: 117950827, 117954024; adenylate cyclase 2: adcy2a (117946352), adcy2b (117957152); adenylate cyclase 3: adcy3a (117946038), 117961136; adenylate cyclase 5: adcy5 (117952804); adenylate cyclase 6: 117947096, adcy6b (117947753); adenylate cyclase 7: adcy7 (117949494); adenylate cyclase 8: adcy8 (117953964), si:dkey-206f10.1 (117961123); adenylate cyclase 9: adcy9a (117954726), 117958663.
* 3',5'-Cyclic AMP => AMP. 3',5'-Cyclic AMP + H2O <=> AMP (R00191, EC 3.1.4.17, 3.1.4.53). Catalysed by cAMP-specific phosphodiesterase 4: pde4d (117945269), pde4ba (117950253), 117950299, pde4ca (117953617), 117954342, 117956472, pde4a (117958017); cGMP-inhibited 3',5'-cyclic phosphodiesterase B: pde3b (117950391); dual 3',5'-cyclic-AMP and -GMP phosphodiesterase 11: pde11al (117946781), pde11a (117952438); calcium/calmodulin-dependent 3',5'-cyclic nucleotide phosphodiesterase: pde1ca (117938239), 117943036, 117953094, pde1cb (117954794); cGMP-dependent 3',5'-cyclic phosphodiesterase: pde2a (117942544); high affinity cAMP-specific 3',5'-cyclic phosphodiesterase 7: pde7a (117938325), 117961866; high affinity cAMP-specific and IBMX-insensitive 3',5'-cyclic phosphodiesterase 8: pde8a (117944265), pde8b (117959135); cAMP and cAMP-inhibited cGMP 3',5'-cyclic phosphodiesterase 10: pde10a (117960007); cGMP-inhibited 3',5'-cyclic phosphodiesterase A: 117940416, 117949114.
* GMP => IMP. IMP + Ammonia + NADP+ <=> GMP + NADPH + H+ (R01134, EC 1.7.1.7). Catalysed by GMP reductase: gmpr (117957285), gmpr2 (117962040).
* Guanine => GMP. GMP + Diphosphate <=> Guanine + 5-Phospho-alpha-D-ribose 1-diphosphate (R01229, EC 2.4.2.8). Catalysed by hypoxanthine phosphoribosyltransferase: hprt1l, hprt1.
* GDP => GMP. GDP + H2O <=> GMP + Orthophosphate (R00328, EC 3.6.1.5, 3.6.1.6). Catalysed by apyrase: entpd1, entpd3; ectonucleoside triphosphate diphosphohydrolase 5/6: entpd5a (117936194), 117961343; soluble calcium-activated nucleotidase 1: cant1b (117936661), cant1a (117958652); ectonucleoside triphosphate diphosphohydrolase 4: entpd4 (117944243).
* dGTP => dGMP. dGTP + H2O <=> dGMP + Diphosphate (R01855, EC 3.6.1.-). Catalysed by XTP/dITP diphosphohydrolase: itpa (117949991).
* dGMP <=> Deoxyguanosine. dGMP + H2O <=> Deoxyguanosine + Orthophosphate (R01968, EC 3.1.3.5, 3.1.3.89). Catalysed by 5'-nucleotidase: 117936146, 117937424, nt5c2b, nt5c1aa, nt5c2l1, nt5c2a, 117961717; 5'-deoxynucleotidase: hddc2; 5'-nucleotidase: 117936277, nt5e.
* Deoxyguanosine <=> dGMP. ATP + Deoxyguanosine <=> ADP + dGMP (R01967, EC 2.7.1.113). Catalysed by deoxycitidine/deoxyadenosine/deoxyguanosine kinase: dck; deoxyguanosine kinase: dguok (117945249).
* dGMP <=> dGDP. ATP + dGMP <=> ADP + dGDP (R02090, EC 2.7.4.8). Catalysed by guanylate kinase: guk1b, guk1a.
* N6-Succino-2-amino-2'-deoxyadenylate => dZMP. N6-Succino-2-amino-2'-deoxyadenylate <=> dZMP + Fumarate (R12851, EC 4.3.2.2). Catalysed by adenylosuccinate lyase: adsl.
* dZMP => dZDP. dZMP + ATP <=> dZDP + ADP (R12852, EC 2.7.4.8). Catalysed by guanylate kinase: guk1b, guk1a.
* dZDP => dZTP. dZDP + ATP <=> dZTP + ADP (R12853, EC 2.7.4.6). Catalysed by nucleoside-diphosphate kinase: 117937252, nme7, nme4, nme3, nme6.
* Deoxyguanosine <=> Guanine. Deoxyguanosine + Orthophosphate <=> Guanine + 2-Deoxy-D-ribose 1-phosphate (R01969, EC 2.4.2.1). Catalysed by purine-nucleoside phosphorylase: pnp5a, pnp4a, pnp6, pnp5b.
* GTP => GDP. GTP + H2O <=> GDP + Orthophosphate (R00335, EC 3.6.1.5). Catalysed by apyrase: entpd1, entpd3.
* GTP => GMP. GTP + H2O <=> GMP + Diphosphate (R00426, EC 3.6.1.9). Catalysed by ectonucleotide pyrophosphatase/phosphodiesterase family member 1/3: 117956460, enpp1.
* Guanosine 3',5'-bis(diphosphate) <=> GDP. Guanosine 3',5'-bis(diphosphate) + H2O <=> GDP + Diphosphate (R00336, EC 3.1.7.2). Catalysed by guanosine-3',5'-bis(diphosphate) 3'-pyrophosphohydrolase: hddc3 (117941893).
* GTP => 3',5'-Cyclic GMP. GTP <=> 3',5'-Cyclic GMP + Diphosphate (R00434, EC 4.6.1.1, 4.6.1.2). Catalysed by guanylate cyclase, other: 117946682, 117951693; adenylate cyclase 1: 117950827, 117954024; adenylate cyclase 2: adcy2a, adcy2b; adenylate cyclase 3: adcy3a, 117961136; adenylate cyclase 5: adcy5; adenylate cyclase 6: 117947096, adcy6b; adenylate cyclase 7: adcy7; adenylate cyclase 8: adcy8, si:dkey-206f10.1; adenylate cyclase 9: adcy9a, 117958663; guanylate cyclase soluble subunit alpha: gucy1a2 (117941946), gucy1a1 (117955346); guanylate cyclase soluble subunit beta: gucy1b2 (117939699), gucy1b1 (117955356); heat-stable enterotoxin receptor: si:ch73-139e5.4 (117937134), gucy2c (117957487); guanylate cyclase 2D/E: 117940923; guanylate cyclase 2F: gc2 (117934693), gucy2f (117939506); atrial natriuretic peptide receptor 1: 117945904; atrial natriuretic peptide receptor 2: 117950629, 117959793; guanylate cyclase 2G: gucy2g (117937107).
* 3',5'-Cyclic GMP => GMP. 3',5'-Cyclic GMP + H2O <=> GMP (R01234, EC 3.1.4.17, 3.1.4.35). Catalysed by rod cGMP-specific 3',5'-cyclic phosphodiesterase subunit alpha: pde6a (117951934); cGMP-inhibited 3',5'-cyclic phosphodiesterase B: pde3b; dual 3',5'-cyclic-AMP and -GMP phosphodiesterase 11: pde11al, pde11a; calcium/calmodulin-dependent 3',5'-cyclic nucleotide phosphodiesterase: pde1ca, 117943036, 117953094, pde1cb; rod cGMP-specific 3',5'-cyclic phosphodiesterase subunit beta: pde6b (117958961); cone cGMP-specific 3',5'-cyclic phosphodiesterase subunit alpha': pde6c (117936616); retinal rod rhodopsin-sensitive cGMP 3',5'-cyclic phosphodiesterase subunit delta: pde6d (117949997); retinal rod rhodopsin-sensitive cGMP 3',5'-cyclic phosphodiesterase subunit gamma: pde6gb (117936694); high affinity cGMP-specific 3',5'-cyclic phosphodiesterase 9: pde9al (117942256), pde9a (117952680), 117952945; cGMP-specific 3',5'-cyclic phosphodiesterase: pde5ab (117934704), pde5aa (117935772); cGMP-dependent 3',5'-cyclic phosphodiesterase: pde2a; cAMP and cAMP-inhibited cGMP 3',5'-cyclic phosphodiesterase 10: pde10a; cGMP-inhibited 3',5'-cyclic phosphodiesterase A: 117940416, 117949114.
* GTP => P1,P4-Bis(5'-guanosyl) tetraphosphate. P1,P4-Bis(5'-guanosyl) tetraphosphate + H2O <=> GTP + GMP (R01232, EC 3.6.1.17). Catalysed by bis(5'-nucleosidyl)-tetraphosphatase: nudt2.
* P1,P3-Bis(5'-adenosyl) triphosphate => ADP. P1,P3-Bis(5'-adenosyl) triphosphate + H2O <=> ADP + AMP (R00187, EC 3.6.1.29). Catalysed by bis(5'-adenosyl)-triphosphatase: fhit (117943188); ectonucleotide pyrophosphatase/phosphodiesterase family member 4: enpp4 (117939638).
* ITP => IDP. ITP + H2O <=> IDP + Orthophosphate (R00719, EC 3.6.1.5). Catalysed by apyrase: entpd1, entpd3.
* IDP <=> ITP. ATP + IDP <=> ADP + ITP (R00722, EC 2.7.4.6). Catalysed by nucleoside-diphosphate kinase: 117937252, nme7, nme4, nme3, nme6; adenylate/nucleoside-diphosphate kinase: ak9.
* ITP => IMP. ITP + H2O <=> IMP + Diphosphate (R00720, EC 3.6.1.66). Catalysed by XTP/dITP diphosphohydrolase: itpa.
* IDP => IMP. IDP + H2O <=> IMP + Orthophosphate (R00961, EC 3.6.1.5, 3.6.1.6, 3.6.1.64). Catalysed by apyrase: entpd1, entpd3; ectonucleoside triphosphate diphosphohydrolase 5/6: entpd5a, 117961343; soluble calcium-activated nucleotidase 1: cant1b, cant1a; ectonucleoside triphosphate diphosphohydrolase 4: entpd4; U8 snoRNA-decapping enzyme: zgc:103759 (117948020).
* ADP-ribose => D-Ribose 5-phosphate. ADP-ribose + H2O <=> AMP + D-Ribose 5-phosphate (R01054, EC 3.6.1.13, 3.6.1.53). Catalysed by manganese-dependent ADP-ribose/CDP-alcohol diphosphatase: adprm (117936605); ADP-ribose diphosphatase / 8-oxo-dGDP phosphatase / ADP-D-ribose pyrophosphorylase: nudt5 (117938651); ADP-ribose diphosphatase: nudt9 (117957524).
* alpha-D-Ribose 1-phosphate <=> D-Ribose 5-phosphate (R01057, EC 5.4.2.2, 5.4.2.7). Catalysed by phosphoglucomutase: 117954345; phosphoglucomutase / phosphopentomutase: pgm2 (117935933).
* P1,P4-Bis(5'-xanthosyl) tetraphosphate => XTP. P1,P4-Bis(5'-xanthosyl) tetraphosphate + H2O <=> XTP + Xanthosine 5'-phosphate (R02805, EC 3.6.1.17). Catalysed by bis(5'-nucleosidyl)-tetraphosphatase: nudt2.
* XTP => Xanthosine 5'-phosphate. XTP + H2O <=> Xanthosine 5'-phosphate + Diphosphate (R02720, EC 3.6.1.66). Catalysed by XTP/dITP diphosphohydrolase: itpa.
* dIDP <=> dITP. ATP + dIDP <=> ADP + dITP (R03530, EC 2.7.4.6). Catalysed by nucleoside-diphosphate kinase: 117937252, nme7, nme4, nme3, nme6; adenylate/nucleoside-diphosphate kinase: ak9.
* dITP => 2'-Deoxyinosine 5'-phosphate. dITP + H2O <=> 2'-Deoxyinosine 5'-phosphate + Diphosphate (R03531, EC 3.6.1.66). Catalysed by XTP/dITP diphosphohydrolase: itpa.
* dIDP => 2'-Deoxyinosine 5'-phosphate. dIDP + H2O <=> 2'-Deoxyinosine 5'-phosphate + Orthophosphate (R10235, EC 3.6.1.64). Catalysed by U8 snoRNA-decapping enzyme: zgc:103759.
* Sulfate => Adenylyl sulfate. ATP + Sulfate <=> Diphosphate + Adenylyl sulfate (R00529, EC 2.7.7.4). Catalysed by 3'-phosphoadenosine 5'-phosphosulfate synthase: papss1 (117958399), 117960049.
* Adenylyl sulfate => 3'-Phosphoadenylyl sulfate. ATP + Adenylyl sulfate <=> ADP + 3'-Phosphoadenylyl sulfate (R00509, EC 2.7.1.25). Catalysed by 3'-phosphoadenosine 5'-phosphosulfate synthase: papss1, 117960049.

The pathway described above: Purine metabolism - Etheostoma cragini (Arkansas darter)
KEGG pathway ecra00230
Class: Metabolism > Nucleotide metabolism

[Modules complete in this genome]
* De novo purine biosynthesis, PRPP + glutamine => IMP (M00048)
* Adenine ribonucleotide biosynthesis, IMP => ADP,ATP (M00049)
* Guanine ribonucleotide biosynthesis, IMP => GDP,GTP (M00050)
* Deoxyribonucleotide biosynthesis, ADP/GDP/CDP/UDP => dATP/dGTP/dCTP/dUTP (M00053)
* PRPP biosynthesis, ribose-5P => PRPP (M00005)
